Phosphatidylethanolamine biosynthesis in Calypte anna

Class: Phospholipid metabolism. Proteins placed by automatic annotation (unreviewed entries).

Other members. Genes: N300_05105 (A0A091I276), N300_08244 (A0A091J7U9)
